Organism: Kaustia mangrovi. Proteins placed by automatic annotation (unreviewed entries).

Sub-pathway: isopentenyl diphosphate from 1-deoxy-D-xylulose 5-phosphate
Step 1 of 6: 1-deoxy-D-xylulose-5-phosphate reductoisomerase (EC 1.1.1.267). Genes: dxr (HW532_01230, A0A7S8C808)
  2-C-methyl-D-erythritol 4-phosphate + NADP(+) = 1-deoxy-D-xylulose 5-phosphate + NADPH + H(+) [RHEA:13717]
Step 3 of 6: 4-(cytidine 5'-diphospho)-2-C-methyl-D-erythritol kinase (EC 2.7.1.148). Genes: ispE (HW532_04895, A0A7S8C2E4)
  4-CDP-2-C-methyl-D-erythritol + ATP = 4-CDP-2-C-methyl-D-erythritol 2-phosphate + ADP + H(+) [RHEA:18437]
Step 5 of 6: (E)-4-hydroxy-3-methylbut-2-enyl-diphosphate synthase (flavodoxin) (EC 1.17.7.3). Genes: ispG (HW532_10675, A0A7S8HC05)
  (2E)-4-hydroxy-3-methylbut-2-enyl diphosphate + oxidized [flavodoxin] + H2O + 2 H(+) = 2-C-methyl-D-erythritol 2,4-cyclic diphosphate + reduced [flavodoxin] [RHEA:43604]
Step 6 of 6: 4-hydroxy-3-methylbut-2-enyl diphosphate reductase (EC 1.17.7.4). Genes: ispH (HW532_05050, A0A7S8C2E9)
  isopentenyl diphosphate + 2 oxidized [2Fe-2S]-[ferredoxin] + H2O = (2E)-4-hydroxy-3-methylbut-2-enyl diphosphate + 2 reduced [2Fe-2S]-[ferredoxin] + 2 H(+) [RHEA:24488]
  dimethylallyl diphosphate + 2 oxidized [2Fe-2S]-[ferredoxin] + H2O = (2E)-4-hydroxy-3-methylbut-2-enyl diphosphate + 2 reduced [2Fe-2S]-[ferredoxin] + 2 H(+) [RHEA:24825]

Pathway: isopentenyl diphosphate biosynthesis via DXP pathway (isoprenoid biosynthesis) in Kaustia mangrovi.
